One subsystem of AGORA2 Bacteroides fragilis str 3986 T B 9, a genome-scale metabolic model of Bacteroides fragilis str 3986 T B 9, version 2.01: 14 reactions and 12 genes.

reaction | equation | compartment | EC | gene rule | PMID
ATP phosphoribosyltransferase | ATP + 5-Phospho-alpha-D-ribose 1-diphosphate → Diphosphate + 1-(5-Phosphoribosyl)-ATP | cytosol | 2.4.2.17 | M083_RS08325 | -
phosphoribosyl-ATP pyrophosphatase | Water + 1-(5-Phosphoribosyl)-ATP → proton + Diphosphate + 1-(5-Phosphoribosyl)-AMP | cytosol | 3.6.1.31 | - | -
phosphoribosyl-AMP cyclohydrolase | Water + 1-(5-Phosphoribosyl)-AMP → 1-(5-Phosphoribosyl)-5-[(5-phosphoribosylamino)methylideneamino]imidazole-4-carboxamide | cytosol | 3.5.4.19 | - | -
1-(5-phosphoribosyl)-5-[(5-phosphoribosylamino)methylideneamino)imidazole-4-carboxamide isomerase | 1-(5-Phosphoribosyl)-5-[(5-phosphoribosylamino)methylideneamino]imidazole-4-carboxamide ⇌ 5-[(5-phospho-1-deoxyribulos-1-ylamino)methylideneamino]-1-(5-phosphoribosyl)imidazole-4-carboxamide | cytosol | 5.3.1.16 | - | -
Imidazole-glycerol-3-phosphate synthase | L-glutamine + 5-[(5-phospho-1-deoxyribulos-1-ylamino)methylideneamino]-1-(5-phosphoribosyl)imidazole-4-carboxamide → 5-Amino-1-(5-Phospho-D-ribosyl)imidazole-4-carboxamide + D-erythro-1-(Imidazol-4-yl)glycerol 3-phosphate + L-glutamate + proton | cytosol | 2.4.2.- | - | -
imidazoleglycerol-phosphate dehydratase | D-erythro-1-(Imidazol-4-yl)glycerol 3-phosphate → Water + 3-(Imidazol-4-yl)-2-oxopropyl phosphate | cytosol | 4.2.1.19 | M083_RS08340 | -
Histidinol-phosphate aminotransferase (EC 2.6.1.9) | 2-Oxoglutarate + L-Histidinol phosphate ⇌ L-glutamate + 3-(Imidazol-4-yl)-2-oxopropyl phosphate | cytosol | 2.6.1.9 | unknown gene and M083_RS08335 | -
histidinol-phosphatase | Water + L-Histidinol phosphate → L-Histidinol + hydrogenphosphate | cytosol | 3.1.3.15 | M083_RS08340 | -
L-histidinol:NAD+ oxidoreductase | L-Histidinol + Nicotinamide adenine dinucleotide ⇌ proton + L-Histidinal + Nicotinamide adenine dinucleotide - reduced | cytosol | - | M083_RS08330 | -
L-histidinal:NAD+ oxidoreductase | Water + L-Histidinal + Nicotinamide adenine dinucleotide → 2 proton + L-histidine + Nicotinamide adenine dinucleotide - reduced | cytosol | - | M083_RS08330 | -
Histidase | L-histidine → Ammonium + Urocanate | cytosol | 4.3.1.3 | M083_RS03980 or M083_RS04035 | -
Urocanase | Water + Urocanate → 4-Imidazolone-5-propanoate | cytosol | 4.2.1.49 | M083_RS03960 or M083_RS04015 | -
Imidazolonepropionase | 4-Imidazolone-5-propanoate + Water → N-Formimidoyl-L-glutamate + proton | cytosol | 3.5.2.7 | M083_RS04025 or M083_RS03970 | -
iad[c] amidohydrolase | Water + Indole-3-acetamide → indole-3-acetate + Ammonium | cytosol | 3.5.1.4 | M083_RS10955 or M083_RS08690 | -

Subsystem: Histidine metabolism